Riboflavin biosynthesis in Cognatiluteimonas weifangensis

Class: Cofactor biosynthesis. Proteins placed by automatic annotation (unreviewed entries).

Sub-pathway: 2-hydroxy-3-oxobutyl phosphate from D-ribulose 5-phosphate
Step 1 of 1: 3,4-dihydroxy-2-butanone-4-phosphate synthase (EC 4.1.99.12). Genes: ribB (D0Y53_07330, A0A372DLX5)
  D-ribulose 5-phosphate = (2S)-2-hydroxy-3-oxobutyl phosphate + formate + H(+) [RHEA:18457]

Sub-pathway: 5-amino-6-(D-ribitylamino)uracil from GTP
Step 2 of 4: diaminohydroxyphosphoribosylaminopyrimidine deaminase (EC 3.5.4.26); 5-amino-6-(5-phosphoribosylamino)uracil reductase (EC 1.1.1.193). Genes: ribD (D0Y53_07345, A0A372DMF7)
  2,5-diamino-6-hydroxy-4-(5-phosphoribosylamino)-pyrimidine + H2O + H(+) = 5-amino-6-(5-phospho-D-ribosylamino)uracil + NH4(+) [RHEA:21868]
  5-amino-6-(5-phospho-D-ribitylamino)uracil + NADP(+) = 5-amino-6-(5-phospho-D-ribosylamino)uracil + NADPH + H(+) [RHEA:17845]

Sub-pathway: riboflavin from 2-hydroxy-3-oxobutyl phosphate and 5-amino-6-(D-ribitylamino)uracil
Step 1 of 2: 6,7-dimethyl-8-ribityllumazine synthase (EC 2.5.1.78). Genes: ribH (D0Y53_07325, A0A372DLS8)
  (2S)-2-hydroxy-3-oxobutyl phosphate + 5-amino-6-(D-ribitylamino)uracil = 6,7-dimethyl-8-(1-D-ribityl)lumazine + phosphate + 2 H2O + H(+) [RHEA:26152]
